Riboflavin/FAD biosynthesis in Candidatus Izimaplasma bacterium HR1

Genome GCA_000755705.1 (Mycoplasmota); 1 of 12 orthologous groups present.

- RibF1, FAD synthase (COG0196; EC 2.7.7.2): KQ51_01226 (AIO19103.1, 301 aa)
Not found in this genome: ribA (COG0807), gch3 (COG2429), ArfB (COG1402), RibD1 (COG0117), RibD2 (COG1985), RibB (COG0108), RibE (COG0054), RibC (COG0307), RibCA (COG1731), RifK (COG1339), RibL (COG0615)
